Itpka
Organism: Mus musculus (translated from human by orthology)
Identifier: Q8R071
Protein name: Inositol-trisphosphate 3-kinase A

Regulation collected from pathway and interaction resources:
1. Camk2a (Calcium/calmodulin-dependent protein kinase type II subunit alpha) activates Itpka [HPRD, PhosphoPoint, PhosphoSite, SIGNOR, iPTMnet, phosphoELM; PMID 11468283, 9155020, 9374536]
2. Prkaca (cAMP-dependent protein kinase catalytic subunit alpha) activates Itpka [HPRD, HPRD-phos, PhosphoPoint, PhosphoSite, SIGNOR, iPTMnet, phosphoELM; PMID 9155020, 9374536]
3. Prkca inhibits Itpka [HINT, HPRD, HPRD-phos, PhosphoPoint, PhosphoSite, SIGNOR, iPTMnet, phosphoELM; PMID 9155020, 9374536]
4. Camk2b acts on Itpka [HPRD, PhosphoPoint; PMID 11468283]
5. Prkcb (Protein kinase C beta type) acts on Itpka [HPRD, NetworKIN, PhosphoSite, phosphoELM; PMID 17570479]
6. Signalling regulators without a cited paper, each acts on Itpka: Prkcd, Prkce, Prkcg [HPRD, PhosphoSite, phosphoELM]
7. Ar (Androgen receptor) regulates transcription of Itpka [HTRIdb; PMID 20610535]
8. Phosphorylation at Ser119 by Prkaca [PhosphoSite, SIGNOR; PMID 9374536]
9. Phosphorylation at Ser121 by Prkaca [SIGNOR; PMID 9374536]
10. Phosphorylation at Thr309 by Camk2a [SIGNOR; PMID 9155020]
11. Binding partners, no direction known: Calm1 [HINT, HPRD; PMID 25101901, 1660262]